flavin biosynthesis I (bacteria and plants)

Organism: Synechococcus sp. PCC 11901
Source: CyanoCyc_PCC11901 (gene list; steps from MetaCyc) (computationally predicted pathway/genome database)

Identifier: RIBOSYN2-PWY
Synonyms: riboflavin, FMN and FAD biosynthesis; vitamin B2 biosynthesis
Pathway class: Flavin Biosynthesis
Expected taxonomic range: Viridiplantae; Bacteria
Key reactions: riboflavin synthase
References: PMID 10940330, 15208317, 24123841, 7473709

Summary (from the reference record of this pathway):
Riboflavin is the precursor for the essential flavin cofactors FMN and FAD, which are used in a wide variety of redox reactions. Riboflavin is also known as vitamin B2, because it is an essential nutrient and can not be synthesized by mammals.

The biosynthesis of one riboflavin molecule requires one molecule of GTP and two molecules of D-ribulose 5-phosphate as substrates. The imidazole ring of GTP is hydrolytically opened, yielding a 4, 5-diaminopyrimidine which is converted to 5-amino-6-(D-ribitylamino)uracil by a sequence of deamination, side chain reduction and dephosphorylation. Condensation of 5-amino-6-(D-ribitylamino)uracil with 1-deoxy-L-glycero-tetrulose 4-phosphate obtained from D-ribulose 5-phosphate results in the formation of 6,7-dimethyl-8-(1-D-ribityl)lumazine. Dismutation of the lumazine derivative yields riboflavin and 5-amino-6-(D-ribitylamino)uracil, which is recycled in the pathway [PMID 10940330].

The riboflavin biosynthesis pathway and its enzymes are well understood, although the enzymes catalyzing the dephosphorylation of 5-amino-6-(5-phospho-D-ribitylamino)uracil has been identified only recently [PMID 24123841].

Several bifunctional enzymes are involved in this pathway in Escherichia coli and Bacillus subtilis. One bifunctional enzyme catalyzes the two steps required for converting 2,5-diamino-6-(5-phospho-D-ribosylamino)pyrimidin-4(3H)-one to 5-amino-6-(5-phospho-D-ribitylamino)uracil. Another such enzyme catalyzes the last two steps of the pathway, riboflavin kinase and FMN adenylyltransferase.

In addition, in both Escherichia coli and Bacillus subtilis riboflavin synthase/6,7-dimethyl-8-ribityllumazine synthase complex is a bifunctional enzyme complex that catalyzes the two steps leading from 5-amino-6-(D-ribitylamino)uracil and 1-deoxy-L-glycero-tetrulose 4-phosphate to riboflavin via 6,7-dimethyl-8-(1-D-ribityl)lumazine. This complex consists of a core of three α subunits and 60 β subunits arranged in an icosahedral capsid around the α trimer in the central core [PMID 7473709].

Different variations of the pathway are found in the different kingdoms of life. The enzymes catalyzing the fungal pathway are similar to the bacterial/plant ones, but there is a difference in the order in which they act. Two enzymatic steps are required to convert 2,5-diamino-6-(5-phospho-D-ribosylamino)pyrimidin-4(3H)-one to 5-amino-6-(5-phospho-D-ribitylamino)uracil - a demaination and a reduction. In bacteria and plants, the deaminase acts first, followed by the reductase (although both steps are catalyzed by a single bifunctional enzyme in some organisms) [PMID 15208317], while in fungi the reductase acts first, followed by the deaminase (see flavin biosynthesis III (fungi)). The archaeal pathway also differs in several steps (see flavin biosynthesis II (archaea)).

Reaction steps:
1. 4 H2O + GTP => 3 H+ + 2 phosphate + 2,5-diamino-6-(5-phospho-D-ribosylamino)pyrimidin-4(3H)-one + formate (EC 3.5.4.25; GTP-CYCLOHYDRO-II-RXN)
2. H+ + H2O + 2,5-diamino-6-(5-phospho-D-ribosylamino)pyrimidin-4(3H)-one => 5-amino-6-(5-phospho-D-ribosylamino)uracil + ammonium (EC 3.5.4.26; RIBOFLAVINSYNDEAM-RXN)
3. 5-amino-6-(5-phospho-D-ribosylamino)uracil + NADPH + H+ => 5-amino-6-(5-phospho-D-ribitylamino)uracil + NADP+ (EC 1.1.1.193; RIBOFLAVINSYNREDUC-RXN)
4. 5-amino-6-(5-phospho-D-ribitylamino)uracil + H2O => 5-amino-6-(D-ribitylamino)uracil + phosphate (EC 3.1.3.104; RIBOPHOSPHAT-RXN)
5. D-ribulose 5-phosphate => H+ + formate + 1-deoxy-L-glycero-tetrulose 4-phosphate (EC 4.1.99.12; DIOHBUTANONEPSYN-RXN)
6. 5-amino-6-(D-ribitylamino)uracil + 1-deoxy-L-glycero-tetrulose 4-phosphate => H+ + 6,7-dimethyl-8-(1-D-ribityl)lumazine + phosphate + 2 H2O (EC 2.5.1.78; LUMAZINESYN-RXN)
   follows step 4
7. H+ + 2 6,7-dimethyl-8-(1-D-ribityl)lumazine => 5-amino-6-(D-ribitylamino)uracil + riboflavin (EC 2.5.1.9; RIBOFLAVIN-SYN-RXN)
8. ATP + riboflavin => FMN + ADP + H+ (EC 2.7.1.26; RIBOFLAVINKIN-RXN)
9. FMN + ATP + H+ <=> FAD + diphosphate (EC 2.7.7.2; FADSYN-RXN)

Genes (5): FEK30_RS01550, FEK30_RS15600, FEK30_RS04720, FEK30_RS11540, FEK30_RS06220
